MapMan bin: External stimuli response > salinity > SOS (Salt Overly Sensitive) signalling pathway > SOS3-SOS2 signalling > calcium-dependent regulatory protein (SCaBP8/CBL10)
Species: Phyllostachys edulis
Database: MapMan bin assignment (PLAZA 5.0)
Identifier: 26.6.1.1.3
Parent bin: External stimuli response > salinity > SOS (Salt Overly Sensitive) signalling pathway > SOS3-SOS2 signalling

Genes assigned to this bin (2):
- PH02Gene35935
- PH02Gene50536
